Organism: Campylobacter gracilis RM3268. Proteins placed by automatic annotation (unreviewed entries).

Sub-pathway: L-homoserine from L-aspartate
Step 1 of 3: aspartate kinase (EC 2.7.2.4). Genes: CAMGR0001_1976 (C8PLG7)
  L-aspartate + ATP = 4-phospho-L-aspartate + ADP [RHEA:23776]
Step 2 of 3: aspartate-semialdehyde dehydrogenase (EC 1.2.1.11). Genes: asd (CAMGR0001_2782, C8PKZ2)
  L-aspartate 4-semialdehyde + phosphate + NADP(+) = 4-phospho-L-aspartate + NADPH + H(+) [RHEA:24284]
Step 3 of 3: homoserine dehydrogenase (EC 1.1.1.3). Genes: CAMGR0001_2654 (C8PF13)
  L-homoserine + NADP(+) = L-aspartate 4-semialdehyde + NADPH + H(+) [RHEA:15761]

Sub-pathway: L-methionine from L-homocysteine (MetE route)
Step 1 of 1: 5-methyltetrahydropteroyltriglutamate--homocysteine S-methyltransferase (EC 2.1.1.14). Genes: metE (CAMGR0001_0437, C8PHJ2)
  5-methyltetrahydropteroyltri-L-glutamate + L-homocysteine = tetrahydropteroyltri-L-glutamate + L-methionine [RHEA:21196]

Sub-pathway: O-acetyl-L-homoserine from L-homoserine
Step 1 of 1: homoserine O-acetyltransferase (EC 2.3.1.31). Genes: metX (CAMGR0001_1594, C8PK43)
  L-homoserine + acetyl-CoA = O-acetyl-L-homoserine + CoA [RHEA:13701]

Pathway: L-methionine biosynthesis via de novo pathway (amino-acid biosynthesis) in Campylobacter gracilis RM3268.
